Organism: Actinopolyspora biskrensis. Proteins placed by automatic annotation (unreviewed entries).

Other members. Genes: FHR84_002644 (A0A852YZ83)

Pathway: protein glycosylation (protein modification) in Actinopolyspora biskrensis.
